Organism: Arabidopsis thaliana
Source: MapMan bin assignment (MapMan store resource 532)

Floral promoter (6):
CO COL1 COL2 COL3 COL4 COL5

Transcriptional co-activator (3):
- FBH3 (basic helix-loop-helix (bHLH) DNA-binding superfamily protein)
- FBH1 (basic helix-loop-helix (bHLH) DNA-binding superfamily protein)
- FBH2 (basic helix-loop-helix (bHLH) DNA-binding superfamily protein)

MapMan bin: Plant reproduction > flowering > photoperiod pathway
Identifier: 28.1.1
Parent bin: Plant reproduction > flowering
Child terms with annotated genes: Plant reproduction > flowering > photoperiod pathway > floral promoter (CONSTANS) (6); Plant reproduction > flowering > photoperiod pathway > transcriptional co-activator (FBH) (3)
